N-acetylmuramate degradation in Hymenobacter sediminicola

Class: Amino-sugar metabolism. Proteins placed by automatic annotation (unreviewed entries).

Member: N-acetylmuramic acid 6-phosphate etherase (EC 4.2.1.126). Genes: murQ (H4317_17240, A0A7G7W678)
  N-acetyl-D-muramate 6-phosphate + H2O = N-acetyl-D-glucosamine 6-phosphate + (R)-lactate [RHEA:26410]
